# Cellular respiration > oxidative phosphorylation > NADH dehydrogenase complex > module Q (electron output) > component NQO9/TYKY

Organism: Erigeron canadensis
Source: MapMan bin assignment (PLAZA 5.0)

Genes assigned to this bin (1):
- ECA240G2473

Identifier: 2.4.1.2.4
Parent bin: Cellular respiration > oxidative phosphorylation > NADH dehydrogenase complex > module Q (electron output)
